Organism: Cynara cardunculus var. scolymus. Proteins placed by automatic annotation (unreviewed entries).

Member: diacylglycerol O-acyltransferase (EC 2.3.1.20). Genes: Ccrd_010797 (A0A103YKQ5), Ccrd_024154 (A0A118JRW4)
  an acyl-CoA + a 1,2-diacyl-sn-glycerol = a triacyl-sn-glycerol + CoA [RHEA:10868]
Member: diacylglycerol O-acyltransferase (EC 2.3.1.20); long-chain-alcohol O-fatty-acyltransferase (EC 2.3.1.75). Genes: Ccrd_008985 (A0A103XE17), Ccrd_008980 (A0A103XE26), Ccrd_004650 (A0A103XMA3), Ccrd_017345 (A0A103Y896), Ccrd_010796 (A0A103YKM3), Ccrd_025939 (A0A118JS90), Ccrd_013166 (A0A118K528)
  an acyl-CoA + a 1,2-diacyl-sn-glycerol = a triacyl-sn-glycerol + CoA [RHEA:10868]
  a long chain fatty alcohol + a fatty acyl-CoA = a long-chain alcohol wax ester + CoA [RHEA:38443]
Other members. Genes: Ccrd_003962 (A0A103XNM1)

Pathway: triacylglycerol biosynthesis (glycerolipid metabolism) in Cynara cardunculus var. scolymus.
